Pathway: Cysteine and methionine metabolism - Bdellovibrio reynosensis
KEGG pathway brey00270
Organism: Bdellovibrio reynosensis (Prokaryotes > Bacteria > Bdellovibrionota > Bdellovibrio)
The steps and any description are KEGG's general ones. This genome's genes are matched to them by orthology.
Only part of this genome's gene assignments is listed here.
Class: Metabolism > Amino acid metabolism

## Cysteine biosynthesis, serine => cysteine (module M00021, complete in this genome)
1. L-Serine <=> O-Acetyl-L-serine. L-Serine + Acetyl-CoA <=> O-Acetyl-L-serine + CoA (R00586, EC 2.3.1.30). Catalysed by serine O-acetyltransferase: MNR06_15530.
2. O-Acetyl-L-serine + Hydrogen sulfide => L-Cysteine. O-Acetyl-L-serine + Hydrogen sulfide <=> L-Cysteine + Acetate (R00897, EC 2.5.1.47). Catalysed by cysteine synthase: cysK (MNR06_04570).

## Cysteine biosynthesis, homocysteine + serine => cysteine (module M00338, complete in this genome)
1. L-Serine + L-Homocysteine => L-Cystathionine. L-Serine + L-Homocysteine <=> L-Cystathionine + H2O (R01290, EC 4.2.1.22). Catalysed by cystathionine beta-synthase: MNR06_12395.
2. L-Cystathionine <=> L-Cysteine. L-Cystathionine + H2O <=> L-Cysteine + Ammonia + 2-Oxobutanoate (R01001, EC 4.4.1.1). Catalysed by cystathionine gamma-lyase: MNR06_12400.

## Methionine degradation (module M00035, partly present)
1. L-Methionine => S-Adenosyl-L-methionine. Orthophosphate + Diphosphate + S-Adenosyl-L-methionine <=> ATP + L-Methionine + H2O (R00177, EC 2.5.1.6). Catalysed by S-adenosylmethionine synthetase: metK (MNR06_08295).
2. S-Adenosyl-L-methionine => S-Adenosyl-L-homocysteine. Reaction R04858.
3. S-Adenosyl-L-homocysteine => L-Homocysteine. S-Adenosyl-L-homocysteine + H2O <=> Adenosine + L-Homocysteine (R00192, EC 3.13.2.1). Catalysed by adenosylhomocysteinase: ahcY (MNR06_06375).
4. L-Serine + L-Homocysteine => L-Cystathionine. Reaction R01290 (MNR06_12395), as in step 1 of module M00338.

## Further reactions
  S-Adenosylmethioninamine => 5'-Methylthioadenosine. S-Adenosylmethioninamine + Putrescine <=> 5'-Methylthioadenosine + Spermidine (R01920, EC 2.5.1.16). Catalysed by spermidine synthase: speE (MNR06_13370).
  5'-Methylthioadenosine => 5-Methylthio-D-ribose. 5'-Methylthioadenosine + H2O <=> Adenine + 5-Methylthio-D-ribose (R01401, EC 3.2.2.9). Catalysed by adenosylhomocysteine nucleosidase: MNR06_08315.
  L-Aspartate => 4-Phospho-L-aspartate. ATP + L-Aspartate <=> ADP + 4-Phospho-L-aspartate (R00480, EC 2.7.2.4). Catalysed by aspartate kinase: MNR06_09470, lysC (MNR06_11285).
  4-Phospho-L-aspartate => L-Aspartate 4-semialdehyde. L-Aspartate 4-semialdehyde + Orthophosphate + NADP+ <=> 4-Phospho-L-aspartate + NADPH + H+ (R02291, EC 1.2.1.11). Catalysed by aspartate-semialdehyde dehydrogenase: MNR06_09705.
  S-Adenosyl-L-homocysteine => S-Ribosyl-L-homocysteine. S-Adenosyl-L-homocysteine + H2O <=> S-Ribosyl-L-homocysteine + Adenine (R00194, EC 3.2.2.9). Catalysed by adenosylhomocysteine nucleosidase: MNR06_08315.
  L-Methionine => Methanethiol. L-Methionine + H2O <=> Methanethiol + Ammonia + 2-Oxobutanoate (R00654, EC 4.4.1.11). Catalysed by methionine-gamma-lyase: MNR06_00860.
  2-Oxobutanoate <=> (S)-2-Aminobutanoate. (S)-2-Aminobutanoate + 2-Oxoglutarate <=> 2-Oxobutanoate + L-Glutamate (R10991, EC 2.6.1.42). Catalysed by branched-chain amino acid aminotransferase: MNR06_01220.
  (S)-2-Aminobutanoate => gamma-L-Glutamyl-L-2-aminobutyrate. ATP + L-Glutamate + (S)-2-Aminobutanoate <=> ADP + Orthophosphate + gamma-L-Glutamyl-L-2-aminobutyrate (R10993, EC 6.3.2.2). Catalysed by glutamate---cysteine ligase: gshA (MNR06_12715).
  L-Cysteine <=> Pyruvate. L-Cysteine + H2O <=> Hydrogen sulfide + Pyruvate + Ammonia (R00782, EC 4.4.1.1). Catalysed by cystathionine gamma-lyase: MNR06_12400.
  3-Sulfino-L-alanine => 3-Sulfinylpyruvate. 3-Sulfino-L-alanine + 2-Oxoglutarate <=> 3-Sulfinylpyruvate + L-Glutamate (R02619, EC 2.6.1.1). Catalysed by aspartate aminotransferase: MNR06_09110.
  L-Cysteine <=> Mercaptopyruvate. L-Cysteine + 2-Oxoglutarate <=> Mercaptopyruvate + Glutamate (R00896, EC 2.6.1.1). Catalysed by aspartate aminotransferase: MNR06_09110.
  L-Cysteate <=> 3-Sulfopyruvate. L-Cysteate + 2-Oxoglutarate <=> 3-Sulfopyruvate + L-Glutamate (R02433, EC 2.6.1.1). Catalysed by aspartate aminotransferase: MNR06_09110.
  L-Cystine => Thiocysteine. L-Cystine + H2O <=> Pyruvate + Ammonia + Thiocysteine (R02408, EC 4.4.1.1). Catalysed by cystathionine gamma-lyase: MNR06_12400.
  3-Phosphonooxypyruvate <=> 3-Phospho-D-glycerate. 3-Phospho-D-glycerate + NAD+ <=> 3-Phosphonooxypyruvate + NADH + H+ (R01513, EC 1.1.1.95). Catalysed by D-3-phosphoglycerate dehydrogenase / 2-oxoglutarate reductase: MNR06_05685, serA (MNR06_16415).
  O-Phospho-L-serine => L-Cysteine. O-Phospho-L-serine + Hydrogen sulfide <=> L-Cysteine + Orthophosphate (R07274, EC 2.5.1.47). Catalysed by cysteine synthase: cysK.
  L-Methionine S-oxide => L-Methionine. L-Methionine + Thioredoxin disulfide + H2O <=> L-Methionine S-oxide + Thioredoxin (R02025, EC 1.8.4.14). Catalysed by L-methionine (R)-S-oxide reductase: MNR06_13710.
  (2R)-3-Sulfolactate <=> 3-Sulfopyruvate. (2R)-3-Sulfolactate + NAD+ <=> 3-Sulfopyruvate + NADH + H+ (R07136, EC 1.1.1.37). Catalysed by malate dehydrogenase: mdh (MNR06_12340).

## Modules complete in this genome
  Cysteine biosynthesis, serine => cysteine (M00021)
  Cysteine biosynthesis, homocysteine + serine => cysteine (M00338)
